Organism: Brassica napus
Source: MapMan bin assignment (PLAZA 5.0)

Genes assigned to this bin (12):
A07p21610, C06p21240, A04p06150, C04p65720, A10p17880, C08p28770, A03p20500, C04p39170, C09p53400, A09p46430, C03p24100, A04p28410

MapMan bin: Protein biosynthesis > ribosome biogenesis > large ribosomal subunit (LSU) > LSU proteome > component RPL12
Identifier: 17.1.2.1.12
Parent bin: Protein biosynthesis > ribosome biogenesis > large ribosomal subunit (LSU) > LSU proteome
